CTP biosynthesis via de novo pathway in Zea mays

Class: Pyrimidine metabolism. Proteins placed by automatic annotation (unreviewed entries).

Sub-pathway: CTP from UDP
Step 2 of 2: CTP synthase (glutamine hydrolyzing) (EC 6.3.4.2). Genes: B4FGN3, B4FHZ6, B6SHC1, B6SXZ9, B6U7R1, B8A0P5, C0HGN6, C0P7I9, C0PBJ7, C0PF90, C4J9Z6, LOC100382896 (A0A1D6FKU7), LOC100285653 (A0A1D6FZE0), LOC100281709 (A0A1D6G0N7), LOC100194241 (A0A1D6MDH1), LOC100193891 (A0A1D6NH67), LOC100280500 (A0A804N5Q3), LOC103651612 (A0A804NI52)
  UTP + L-glutamine + ATP + H2O = CTP + L-glutamate + ADP + phosphate + 2 H(+) [RHEA:26426]

Not placed at a step:
Other members. Genes: B4FLT1, B4FSB1, B6TC37, C0PGZ8, C0PNP8, LOC100383551 (A0A1D6EBV2), LOC100280500 (A0A804N5Q0), LOC100282859 (A0A804N772), LOC100382896 (A0A804QL50), LOC100281709 (A0A804QUG6), LOC100217180 (A0A804QVN5)
